A KEGG organism pathway
Organism: Candidatus Caldarchaeum subterraneum (Prokaryotes > Archaea > Nitrososphaerota > Caldarchaeum)
Genes are placed on KEGG's reference pathway by orthology. The organism may not use every step.

## Reactions
  D-Glucose 1-phosphate => UDP-glucose. UTP + D-Glucose 1-phosphate <=> Diphosphate + UDP-glucose (R00289, EC 2.7.7.9). Catalysed by UTP--glucose-1-phosphate uridylyltransferase: CSUB_C0264.
  D-Glucose 1-phosphate <=> D-Glucose 6-phosphate (R08639, EC 5.4.2.2). Catalysed by phosphomannomutase / phosphoglucomutase: CSUB_C0368.
  D-Glucose => D-Glucose 6-phosphate. ATP + D-Glucose <=> ADP + D-Glucose 6-phosphate (R00299, EC 2.7.1.2). Catalysed by glucokinase: CSUB_C1081.
  D-Glucose 6-phosphate <=> D-Fructose 6-phosphate (R00771, EC 5.3.1.9). Catalysed by glucose/mannose-6-phosphate isomerase: CSUB_C1540.

This pathway is Starch and sucrose metabolism - Candidatus Caldarchaeum subterraneum.
KEGG pathway csu00500
Class: Metabolism > Carbohydrate metabolism
